Organism: Corynebacterium variabile. Proteins placed by automatic annotation (unreviewed entries).

Sub-pathway: AMP from IMP
Step 1 of 2: adenylosuccinate synthase (EC 6.3.4.4). Genes: purA (CVAR292_02096, A0A0X2NPH0)
  IMP + L-aspartate + GTP = N(6)-(1,2-dicarboxyethyl)-AMP + GDP + phosphate + 2 H(+) [RHEA:15753]
Step 2 of 2: adenylosuccinate lyase (EC 4.3.2.2). Genes: CVAR292_02424 (A0A0X2NQT2)
  (2S)-2-[5-amino-1-(5-phospho-beta-D-ribosyl)imidazole-4-carboxamido]succinate = 5-amino-1-(5-phospho-beta-D-ribosyl)imidazole-4-carboxamide + fumarate [RHEA:23920]
  N(6)-(1,2-dicarboxyethyl)-AMP = fumarate + AMP [RHEA:16853]

Pathway: AMP biosynthesis via de novo pathway (purine metabolism) in Corynebacterium variabile.
